Post-translational protein modification

Organism: Rattus norvegicus
Source: Reactome R-RNO-597592; GO: post-translational protein modification (GO:0043687)

Inferred computationally, by protein orthology, from the curated human pathway; names of forms and residue numbers follow that pathway's proteins.

Parent pathway: Metabolism of proteins
Child pathways:
- Gamma carboxylation, hypusinylation, hydroxylation, and arylsulfatase activation
- Proteasome assembly
- Protein lipoylation
- Post-translational protein phosphorylation
- O-linked glycosylation
- Protein methylation
- Post-translational modification: synthesis of GPI-anchored proteins
- SUMOylation
- Protein ubiquitination
- Neddylation
- RAB geranylgeranylation
- Asparagine N-linked glycosylation
- Deubiquitination
- Carboxyterminal post-translational modifications of tubulin

Members (sub-pathways included) (1262): A0A096MJS6, A0A0G2JTT4, A0A0G2K8X5, A0A1W2Q645, A0A8I5Y8A6, A0A8I5ZKV9, A0A8I5ZMG5, A0A8I5ZNE7, A0A8I5ZS01, A0A8I5ZWU0, A0A8I5ZXX9, A0A8I5ZYY0, A0A8I6A0T5, A0A8I6A5I4, A0A8I6A7P3, A0A8I6A803, A0A8I6A9Y1, A0A8I6AAL1, A0A8I6AAU0, A0A8I6AFW8, A0A8I6AGE4, A0A8I6AGQ8, A0A8I6AHG2, A0A8I6AII9, A0A8I6AIV4, A0A8I6AL23, A0A8I6AMA7, A0A8I6ANV8, A0A8I6AP14, A0A8I6APA0, A0A8I6AS77, A0A8I6ASW5, A0A8I6G5V3, A0A8I6GLS6, A0A8I6GM17, A0A8J8XG14, A0A8J8YRV3, A4gnt, Aaas, Abraxas1, Abraxas2, Actg1, Actl6a, Actr10, Actr1a, Actr5, Actr8, Adam10, Adamts1, Adamts10, Adamts12, Adamts13, Adamts14, Adamts15, Adamts16, Adamts17, Adamts18, Adamts19, Adamts2, Adamts20, Adamts3, Adamts4, Adamts5, Adamts6, Adamts7, Adamts8, Adamts9, Adamtsl1, Adamtsl2, Adamtsl3, Adamtsl4, Adamtsl5, Adrb2, Adrm1, Afp, Ahsg, Akp3, Alb, Alg1, Alg12, Alg13, Alg14, Alg2, Alg3, Alg6, Alg8, Alg9, Alpg, Alpi, Alpl, Alpp, Ambn, Amdhd2, Amelx, Amfr, Amtn, Ank1, Ankrd28, Ankrd9, Ano8, Apc, Aplp2, Apoa1, Apoa2, Apoa5, Apob, Apoe, Apol2, Apol7bl1, Apol9a, Apol9a-Apol7a, App, Ar, Arcn1, Areg, Arf1, Arf3, Arf4, Arf5, Arfgap1, Arfgap2, Arfgap3, Arrb1, Arrb2, Arsa, Arsb, Arsg, Arsi, Arsj, Arsk, Arsl, Art3, Art4, Asb1, Asb12, Asb13, Asb14, Asb15, Asb16, Asb17, Asb18, Asb4, Asb5, Asb6, Asb7, Asb9, Asgr1, Asgr2, Asxl1, Asxl2, Atrnl1, Atxn3, Atxn7, Aurkb, Axin1, Axin2, B0BMX8, B0BMZ0, B0BN19, B0BNN4, B1H249, B1WBW2, B2GUZ0, B2RZ68, B2RZ82, B3DM89, B3galnt2, B3glct, B3gnt2, B3gnt3, B3gnt5, B3gnt6, B3gnt7, B3gnt8, B3gnt9, B4F7B2, B4F7B6, B4galnt2, B4galt2, B4galt3, B4galt4, B4galt5, B4galt6, B4gat1, B5DEF8, B5DEP2, B5DF17, B5DF86, Babam1, Babam2, Bap1, Bard1, Bcl10, Becn1, Bet1, Bet1l, Bglap, Birc2, Birc5, Blm, Bmp15, Bmp4, Bpifb2, Brca1, Brcc3, Bst1, Btbd1, Btbd6, Btrc, C1galt1, C1galt1c1, C3, C4a, C4b, Calm3, Calr, Camkmt, Cand1, Canx, Casp8ap2, Cbx2, Cbx4, Ccdc22, Ccdc8, Ccn1, Ccna1, Ccna2, Ccnf, Ccp110, Cd109, Cd52, Cd55, Cd59b, Cdc20, Cdc25a, Cdc34, Cdc73, Cdca8, Cdh2, Cdk1, Ceacam1, Ceacam6, Cetn2, Cftr, Cgm4, Chgb, Chm, Chml, Chmp2a, Chrdl1, Chst10, Chst4, Cish, Ckap4, Clspn, Cmas, Cnih1, Cnih2, Cnih3, Cntn3, Cntn4, Cntn5, Cog1, Cog2, Cog3, Cog4, Cog5, Cog6, Cog7, Col7a1, Commd10, Commd2, Commd3, Commd4, Commd5, Commd6, Commd7, Commd8, Commd9, Cop1, Copa, Copb1, Copb2, Cope, Copg1, Copg2, Cops2, Cops3, Cops4, Cops5, Cops6, Cops7a, Cops7b, Cops8, Copz1, Copz2, Cp, Crppa, Csf1, Csnk1d, Cst3, Ctbp1, Ctr9, Ctsa, Ctsc, Ctsz, Cul1, Cul2, Cul3, Cul4b, Cul5, Cul7, Cul9, Cyld, D3ZAQ4, D4A0S1, D4A3H6, D4A746, D4A9Q5, D4ADD8, Dag1, Daxx, Dbt, Dcaf10, Dcaf11, Dcaf13, Dcaf17, Dcaf4, Dcaf5, Dcaf6, Dcaf8, Dctn1, Dctn2, Dctn4, Dcun1d1, Dcun1d2, Dcun1d3, Dcun1d4, Dcun1d5, Dda1, Ddb1, Ddb2, Ddx17, Dhdds, Dhps, Dhrsx, Dlat, Dlst, Dmp1, Dnajc3, Dnmt1, Dohh, Dolk, Dolpp1, Dpagt1, Dph5, Dph6, Dpm1, Dpm2, Dpm3, Dtl, Dync1h1, Dync1i1, Dync1i2, Dync1li1, Dync1li2, Dynll1, Dynll2, Eef1a1, Eef1akmt1, Eef1akmt2, Eef2, Eef2kmt, Eid3, Eif5a, Eif5a2, Elob, Eloc, Enam, Engase, Ep300, Epas1, Esr1, Etf1, Etfb, Etfbkmt, F10, F1M512, F2, F7, F7EM09, F7FLN8, F7FNG5, F8, F9, Fam20a, Fam20c, Fbn1, Fbxl15, Fbxl16, Fbxl19, Fbxl21, Fbxl3, Fbxl4, Fbxl5, Fbxl7, Fbxo10, Fbxo11, Fbxo15, Fbxo17, Fbxo2, Fbxo21, Fbxo22, Fbxo27, Fbxo30, Fbxo31, Fbxo32, Fbxo4, Fbxo40, Fbxo41, Fbxo44, Fbxo6, Fbxo7, Fbxo9, Fbxw11, Fbxw17, Fbxw2, Fbxw4, Fbxw5, Fbxw7, Fbxw8, Fbxw9, Fcgr3a, Fcsk, Fdx1, Fem1a, Fem1b, Fem1c, Fga, Fgf23, Fgg, Fkbp8, Fkrp, Fktn, Fn1, Fn3k, Fn3krp, Folr1, Folr2, Foxk1, Foxk2, Foxo4, Fpgt, Fstl1, Fstl3, Fuca1, Fuca2, Fuom, Furin, Fut8, Galnt1, Galnt10, Galnt11, Galnt12, Galnt13, Galnt15, Galnt16, Galnt17, Galnt18, Galnt2, Galnt5, Galnt6, Galnt7, Galnt9, Galntl5, Galntl6, Gan, Gas6, Gbf1, Gcnt1, Gcnt3, Gcnt4, Gcnt7, Gcsh, Gfpt1, Gfpt2, Gfus, Ggcx, Glb1, Gmds, Gmppa, Gne, Golga2, Golgb1, Golm1, Gorasp1, Gosr1, Gosr2, Gp2, Gpaa1, Gpc3, Gpihbp1, Gpld1, Gps1, Gria1, H2ac1, H2ac10, H2ac18, H2ac25, H2ac4, H2bc1, H2bc4, H2bcl1, H4c2, Hcfc1, Hdac1, Hdac2, Hdac4, Herc2, Hgs, Hic1, Hif1a, Hif3a, Hist1h2ai, Hist1h2al1, Hist1h2bq, Hltf, Hnrnpc, Hnrnpk, Hrc, Hsp90b1, Hspa8, Icmt, Ide, Ifih1, Igfbp1, Igfbp3, Igfbp4, Igfbp5, Igfbp7, Ikbke, Ikbkg, Il33, Il6, Incenp, Ino80, Ino80b, Ino80c, Ino80d, Ino80e, Ins1, Ins2, Itih2, Izumo1r, Jmjd4, Jmjd6, Jmjd7, Josd1, Josd2, Kat2a, Kat2b, Kbtbd7, Kbtbd8, Kctd6, Kctd7, Kdelr1, Kdelr2, Kdelr3, Kdm1b, Kdm8, Keap1, Kin, Klhl11, Klhl13, Klhl2, Klhl20, Klhl21, Klhl22, Klhl25, Klhl3, Klhl41, Klhl5, Kng2l1, Ktn1, L3mbtl2, LOC120093819, Large1, Large2, Leo1, Lgals1, Lias, Lipt1, Lipt2, Lman1, Lman1l, Lman2, Lman2l, Lmo7, Lrr1, Lrrc41, Lsamp, Ltbp1, Ly6d, Ly6g6d, Lypd1, Lypd2, Lypd3, Lypd4, Lypd5, Lypd6b, Lypd8, M0R3S2, M0R3S4, Mageb10, Man1a1, Man1a2, Man1c1, Man2a1, Man2a2, Manea, Map3k7, Mat2b, Matn3, Mbd1, Mbd5, Mbd6, Mbtps1, Mcfd2, Mcrs1, Mdga1, Mdga2, Mdm4, Megf11, Meltf, Men1, Mepe, Mettl21a, Mettl22, Mfge8, Mgat1, Mgat2, Mgat3, Mgat4a, Mgat4b, Mgat4c, Mgat5, Mgat5b, Mia2, Mia3, Mitf, Mmrn1, Mmrn2, Mpdu1, Mpi, Mrtfa, Msln, Mta1, Muc13, Muc15, Muc19, Muc4, Muc5b, Muc6, Mul1, Mvd, Mxra8, Myc, Mysm1, Nagk, Nanp, Nans, Napa, Napb, Napg, Ndc1, Ndufab1, Nedd8, Negr1, Neu1, Neu2, Neu3, Neu4, Nfe2l2, Nfkbia, Nfrkb, Nfu1, Ngly1, Nlrp3, Nod1, Nod2, Nop58, Notum, Npl, Nploc4, Npm1, Nr1h2, Nr1h3, Nr1h4, Nr1i2, Nr3c1, Nr3c2, Nr5a1, Nr5a2, Nrip1, Nrn1, Nsf, Nsmce1, Nsmce2, Nsmce4a, Ntm, Nub1, Nucb1, Nudt14, Nup107, Nup133, Nup153, Nup155, Nup160, Nup188, Nup205, Nup210, Nup214, Nup35, Nup37, Nup42, Nup43, Nup50, Nup54, Nup58, Nup62, Nup85, Nup88, Nup93, Nup98, Nus1, O88321, Obsl1, Ogfod1, Ogt, Opcml, Otoa, Otub1, Otub2, Otud3, Otud7a, Otud7b, Otulin, P4hb, Paf1, Park7, Parp1, Pcna, Pcsk9, Pdia3, Pdia6, Penk, Pex10, Pex12, Pex13, Pex14, Pex2, Pex5, Pgap1, Pgm3, Pgr, Phc1, Phc2, Phc3, Pias1, Pias2, Pias3, Pias4, Piga, Pigb, Pigc, Pigf, Pigg, Pigh, Pigl, Pigm, Pign, Pigp, Pigq, Pigs, Pigt, Pigu, Pigv, Pigw, Pigx, Plaur, Plet1, Pml, Pmm2, Pnpla2, Pofut2, Pofut3, Pofut4, Polb, Pom121, Pomgnt1, Pomgnt2, Pomk, Pomt1, Pomt2, Ppara, Ppp6c, Ppp6r3, Preb, Prkcsh, Prkdc, Prkn, Prmt3, Prnd, Proc, Pros1, Proz, Prss21, Prss23, Prss41, Psca, Psg29, Psgb1, Psma1, Psma2, Psma3, Psma4, Psma5, Psma6, Psma7, Psmb1, Psmb10, Psmb2, Psmb3, Psmb4, Psmb5, Psmb6, Psmb6l1, Psmb7, Psmb8, Psmb9, Psmc1, Psmc2, Psmc3, Psmc4, Psmc5, Psmd1, Psmd10, Psmd11, Psmd12, Psmd13, Psmd2, Psmd5, Psmd6, Psmd7, Psmd8, Psme1, Psme2, Psmg1, Psmg3, Psmg4, Pten, Ptp4a2, Q3B7V5, Q3T1J4, Q4KLH7, Q4QQS6, Q4V8E2, Q5RK25, Q5U2Z4, Q5XI86, Q5XIP2, Q6AXR1, Q6AYA4, Q6ZXC7, Q99NH5, Qsox1, Qtgal, Rab10, Rab11a, Rab11b, Rab12, Rab13, Rab14, Rab15, Rab17, Rab18, Rab19, Rab1a, Rab1b, Rab20, Rab21, Rab23, Rab26, Rab27a, Rab27b, Rab29, Rab2a, Rab31, Rab33a, Rab33b, Rab34, Rab35, Rab36, Rab37, Rab38, Rab39a, Rab3a, Rab3b, Rab3c, Rab3d, Rab40b, Rab43, Rab44, Rab4a, Rab4b, Rab5a, Rab5b, Rab5c, Rab6a, Rab6b, Rab7a, Rab7b, Rab8a, Rab8b, Rab9a, Rab9b, Rabggta, Rabggtb, Rad18, Rad23a, Rad23b, Rad52, Rae1, Ranbp2, Rangap1, Rara, Rbbp5, Rbbp7, Rbx1, Rccd1, Rce1, Rcn1, Reck, Rela, Renbp, Rhoa, Rig1, Ring1, Riox1, Riox2, Ripk1, Ripk2, Rnf123, Rnf128, Rnf144a, Rnf146, Rnf152, Rnf168, Rnf181, Rnf2, Rnf20, Rnf40, Rpa1, Rpl27a, Rpl8, Rps2, Rps23, Rps27a, Rps6, Rraga, Rtn4rl2, Ruvbl1, Rxra, Sae1, Safb, Sar1b, Satb1, Satb2, Sbspon, Scfd1, Scg2, Scg3, Sdc2, Sec13, Sec16a, Sec16b, Sec22a, Sec23a, Sec23ip, Sec24a, Sec24b, Sec24c, Sec24d, Sec31a, Sec31b, Sema5a, Sema5b, Senp1, Senp2, Senp5, Senp5l1, Senp8, Serpina1, Serpina10, Serpinc1, Serpind1, Shprh, Siah2, Sin3a, Skic8, Skp1, Slc17a5, Slc35a1, Slc35a4, Slc35c1, Smad1, Smad2, Smad3, Smad4, Smad7, Smc1a, Smc3, Smc5, Smc6, Smurf2, Snx3, Socs2, Socs3, Socs5, Socs6, Sp100, Sp140, Sp3, Spaca4, Sparcl1, Spon1, Spon2, Spp1, Spp2, Sprn, Spsb2, Spsb3, Spsb4, Spta1, Sptan1, Sptb, Sptbn1, Sptbn2, Sptbn4, Sptbn5, Srd5a3, Sspo, St3gal1, St3gal2, St3gal3, St3gal4, St3gal5, St3gal6, St6gal1, St6gal2, St6galnac1, St6galnac2, St6galnac3, St6galnac5, St8sia1, St8sia2, St8sia3, St8sia4, St8sia5, Stag1, Stag2, Stam, Stam2, Stambp, Stambpl1, Stc2, Sts, Stx17, Stx5, Suds3, Sumf1, Sumo1, Sumo2, Sumo3, Suz12, Tab1, Tada2b, Tada3, Taf9b, Tdg, Tecta, Tectb, Tex101, Tf, Tfap2c, Tfg, Tfpt, Tgfa, Tgfbr1, Tgoln2, Thbs1, Thbs2, Thra, Thrb, Thsd1, Thsd4, Thsd7a, Thsd7b, Thy1, Timp1, Tmed10, Tmed2, Tmed3, Tmed7, Tmed9, Tmem115, Tmem132a, Tnc, Tnip1, Tnip2, Tnip3, Tnks, Tnks2, Tomm20, Tomm70, Top1, Top1mt, Top2a, Top2b, Tp53, Tp53bp1, Tpr, Tpst1, Tpst2, Traf2, Traf3, Traf6, Trappc1, Trappc10, Trappc2, Trappc2l, Trappc3, Trappc4, Trappc5, Trappc6a, Trappc6b, Trappc9, Trim27, Trim28, Ttll10, Ttll11, Ttll12, Ttll13, Ttll2, Ttll3, Ttll4, Ttll5, Ttll6, Ttll7, Ttll8, Ttll9, Tulp4, Uap1, Uba1, Uba2, Uba52, Uba6, Ubb, Ubc, Ubd, Ube2a, Ube2b, Ube2c, Ube2d1, Ube2d2, Ube2d3, Ube2e1, Ube2e3, Ube2f, Ube2g1, Ube2g2, Ube2i, Ube2k, Ube2l3, Ube2n, Ube2r2, Ube2s, Ube2t, Ube2v2, Ube2w, Ube2wl1, Ube2z, Ubxn1, Ubxn7, Uchl1, Uchl3, Uchl5, Ufd1, Uhrf2, Uimc1, Umod, Uso1, Usp10, Usp11, Usp12, Usp13, Usp14, Usp15, Usp16, Usp17la, Usp18, Usp19, Usp2, Usp20, Usp21, Usp22, Usp24, Usp25, Usp26, Usp28, Usp29, Usp3, Usp30, Usp33, Usp34, Usp37, Usp4, Usp42, Usp44, Usp47, Usp48, Usp5, Usp7, Usp8, Usp9x, Vcan, Vcp, Vcpip1, Vdac1, Vdac2, Vdac3, Vdr, Vgf, Vhl, Vnn1, Vwa1, Wac, Wdr20, Wdr48, Wdr5, Wdtc1, Wfs1, Xpc, Xpnpep2, Xrcc4, Ykt6, Yod1, Yy1, Zbtb16, Zbtb35, Zc3h15, Zranb1